Pathway: Proximal tubule bicarbonate reclamation - Chionomys nivalis (European snow vole)
KEGG pathway cnl04964
Organism: Chionomys nivalis (European snow vole) (Eukaryotes > Animals > Mammals > Rodents)
Projected from a reference pathway through KEGG orthologs, so not all of it need apply to this organism.
Only part of this genome's gene assignments is listed here.
Class: Organismal Systems > Excretory system

## Genes
Mdh1 (130875997): malate dehydrogenase [K00025; EC 1.1.1.37]
Glud1 (130874386): glutamate dehydrogenase (NAD(P)+) [K00261; EC 1.4.1.3]
Gls2 (130866231): glutaminase [K01425; EC 3.5.1.2]
Gls (130867069): glutaminase [K01425; EC 3.5.1.2]
Fxyd2 (130872794): sodium/potassium-transporting ATPase subunit gamma (FXYD domain-containing ion transport regulator 2) [K01538]
Atp1b4 (130867955): sodium/potassium-transporting ATPase subunit beta [K01540]
Atp1b3 (130872947): sodium/potassium-transporting ATPase subunit beta [K01540]
Atp1b1 (130874277): sodium/potassium-transporting ATPase subunit beta [K01540]
Atp1b2 (130878319): sodium/potassium-transporting ATPase subunit beta [K01540]
Pck1 (130881419): phosphoenolpyruvate carboxykinase (GTP) [K01596; EC 4.1.1.32]
Pck2 (130884904): phosphoenolpyruvate carboxykinase (GTP) [K01596; EC 4.1.1.32]
Slc9a3 (130887448): solute carrier family 9 (sodium/hydrogen exchanger), member 3 [K12040]
Slc4a4 (130875751): solute carrier family 4 (sodium bicarbonate cotransporter), member 4 [K13575]
Slc25a10 (130878526): solute carrier family 25 (mitochondrial dicarboxylate transporter), member 10 [K13577]
Ca2 (130887838): carbonic anhydrase 2 [K18245; EC 4.2.1.1]
